A KEGG organism pathway
Organism: Equus przewalskii (Przewalski's horse) (Eukaryotes > Animals > Mammals > Perissodactyla)
The steps and any description are KEGG's general ones. This genome's genes are matched to them by orthology.

Reaction sequence 1 (genes listed for only part of it)
1) Heparan sulfate <=> (GlcA)2 (GlcN)1 (GlcNAc)1 (LIdoA)1 (S)4. Heparan sulfate + H2O <=> Heparan sulfate + G13034 (R07811, EC 3.2.1.166, 3.2.1.-). Catalysed by heparanase: HPSE (103549090); heparanase 2: HPSE2 (103562175).
2) (GlcA)2 (GlcN)1 (GlcNAc)1 (LIdoA)1 (S)4 => (GlcA)2 (GlcN)1 (GlcNAc)1 (LIdoA)1 (S)3. G13034 + H2O <=> G13035 + Sulfate (R07812, EC 3.1.6.13). Catalysed by iduronate 2-sulfatase: IDS (103540044).
3) (GlcA)2 (GlcN)1 (GlcNAc)1 (LIdoA)1 (S)3 => (GlcA)2 (GlcN)1 (GlcNAc)1 (S)3. G13035 + H2O <=> G13036 + L-Iduronic acid (R07813, EC 3.2.1.76). Catalysed by L-iduronidase: IDUA (103565375).
4) (GlcA)2 (GlcN)1 (GlcNAc)1 (S)3 => (GlcA)2 (GlcN)1 (GlcNAc)1 (S)2. G13036 + H2O <=> G13037 + Sulfate (R07814, EC 3.10.1.1). Catalysed by N-sulfoglucosamine sulfohydrolase: SGSH (103547325).
5) (GlcA)2 (GlcN)1 (GlcNAc)1 (S)2 => (GlcA)2 (GlcNAc)2 (S)2. Acetyl-CoA + G13037 <=> CoA + G13038 (R07815, EC 2.3.1.78). Catalysed by heparan-alpha-glucosaminide N-acetyltransferase: HGSNAT (103540950).
6) (GlcA)2 (GlcNAc)2 (S)2 => (GlcA)2 (GlcNAc)1 (S)2. G13038 + H2O <=> G13039 + N-Acetyl-D-glucosamine (R07816, EC 3.2.1.50). Catalysed by alpha-N-acetylglucosaminidase: NAGLU (103550388).
7) (GlcA)2 (GlcNAc)1 (S)2 => (GlcA)2 (GlcNAc)1 (S)1. Reaction R07817. No gene is listed for this step.
8) (GlcA)2 (GlcNAc)1 (S)1 => (GlcA)1 (GlcNAc)1 (S)1. G13040 + H2O <=> G09660 + D-Glucuronate (R07818, EC 3.2.1.31). Catalysed by beta-glucuronidase: GUSB (103558035).
9) (GlcA)1 (GlcNAc)1 (S)1 => (GlcA)1 (GlcNAc)1. G09660 + H2O <=> G02632 + Sulfate (R07819, EC 3.1.6.14). Catalysed by N-acetylglucosamine-6-sulfatase: GNS (103557809).

Reaction sequence 2 (genes listed for only part of it)
1) Keratan sulfate => (Gal)2 (GlcNAc)2 (S)3. Reaction R07805. No gene is listed for this step.
2) (Gal)2 (GlcNAc)2 (S)3 => (Gal)2 (GlcNAc)2 (S)2. G01945 + H2O <=> G01977 + Sulfate (R07806, EC 3.1.6.4). Catalysed by N-acetylgalactosamine-6-sulfatase: GALNS (103541880).
3) (Gal)2 (GlcNAc)2 (S)2 => (Gal)1 (GlcNAc)2 (S)2. G01977 + H2O <=> G13073 + D-Galactose (R07807, EC 3.2.1.23). Catalysed by beta-galactosidase: GLB1 (103561107).
4) (Gal)1 (GlcNAc)2 (S)2 => (Gal)1 (GlcNAc)2 (S)1. G13073 + H2O <=> G13074 + Sulfate (R07808, EC 3.1.6.14). Catalysed by N-acetylglucosamine-6-sulfatase: GNS.
5) (Gal)1 (GlcNAc)2 (S)1 => (Gal)1 (GlcNAc)1 (S)1. G13074 + H2O <=> G01391 + N-Acetyl-D-glucosamine (R07809, EC 3.2.1.52). Catalysed by hexosaminidase: HEXA (103555469), HEXB (103541849).
Alternative to steps 4-5: (Gal)1 (GlcNAc)2 (S)2 => (Gal)1 (GlcNAc)1 (S)1. G13073 + H2O <=> G01391 + N-Acetyl-D-glucosamine 6-sulfate (R07810, EC 3.2.1.52). Catalysed by hexosaminidase: HEXA, HEXB.

Reaction sequence 3 (genes listed for only part of it)
1) Dermatan sulfate => (GalNAc)2 (GlcA)1 (LIdoA)1 (S)3. Reaction R07820. No gene is listed for this step.
2) (GalNAc)2 (GlcA)1 (LIdoA)1 (S)3 => (GalNAc)2 (GlcA)1 (LIdoA)1 (S)2. G13041 + H2O <=> G13042 + Sulfate (R07821, EC 3.1.6.13). Catalysed by iduronate 2-sulfatase: IDS.
3) (GalNAc)2 (GlcA)1 (LIdoA)1 (S)2 => (GalNAc)2 (GlcA)1 (S)2. G13042 + H2O <=> G12336 + L-Iduronic acid (R07822, EC 3.2.1.76). Catalysed by L-iduronidase: IDUA.
4) (GalNAc)2 (GlcA)1 (S)2 => (GalNAc)2 (GlcA)1 (S)1. G12336 + H2O <=> G13043 + Sulfate (R07823, EC 3.1.6.12). Catalysed by arylsulfatase B: ARSB (103548666).
5) (GalNAc)2 (GlcA)1 (S)1 => DWA-2. G13043 + H2O <=> DWA-2 + N-Acetylgalactosamine (R07824, EC 3.2.1.35). Catalysed by hyaluronoglucosaminidase: SPAM1 (103544212), HYAL3 (103557348), HYAL2 (103557349), HYAL4 (103560648).

Further reactions
(GalNAc)2 (GlcA)1 (S)2 => DWA-2. G12336 + H2O <=> DWA-2 + N-Acetylgalactosamine 4-sulfate (R07825, EC 3.2.1.35). Catalysed by hyaluronoglucosaminidase: SPAM1, HYAL3, HYAL2, HYAL4.
Hyaluronic acid => (GlcA)2 (GlcNAc)2. Hyaluronic acid + H2O <=> Hyaluronic acid + G00526 (R10905, EC 3.2.1.35). Catalysed by hyaluronoglucosaminidase: SPAM1, HYAL3, HYAL2, HYAL4.
(GlcA)2 (GlcNAc)2 => (GlcA)1 (GlcNAc)2. G00526 + H2O <=> G00711 + D-Glucuronate (R10830, EC 3.2.1.31). Catalysed by beta-glucuronidase: GUSB.

The pathway described above: Glycosaminoglycan degradation - Equus przewalskii (Przewalski's horse)
KEGG pathway epz00531
Class: Metabolism > Glycan biosynthesis and metabolism

Modules complete in this genome
Dermatan sulfate degradation (M00076)
Chondroitin sulfate degradation (M00077)
Heparan sulfate degradation (M00078)
Keratan sulfate degradation (M00079)
